Organism: Amborella trichopoda
Source: MapMan bin assignment (PLAZA 5.0)

Genes assigned to this bin (20):
ATR0051G064, ATR0579G062, ATR0582G017, ATR0618G353, ATR0661G011, ATR0665G228, ATR0680G366, ATR0693G395, ATR0721G135, ATR0730G054, ATR0757G197, ATR0796G159, ATR0810G211, ATR0810G220, ATR0810G232, ATR0810G233, ATR0820G178, ATR0820G293, ATR1096G129, ATR1153G005

MapMan bin: Protein modification > protein folding > protein folding catalyst (Cyclophilin)
Identifier: 18.13.1
Parent bin: Protein modification > protein folding
